Citrate cycle (TCA cycle) in Sorghum bicolor
Subsystem of Path2Models BMID000000141104, a genome-scale metabolic model of Sorghum bicolor. It holds 24 reactions and 46 genes.
The model assigns no subsystems; reactions are grouped by the KEGG pathway of their KEGG reaction, so a group may be only a fragment of its pathway. Arrows are two-way because the pipeline did not curate directions.

1. oxalosuccinate carboxy-lyase (2-oxoglutarate-forming) (MNXR5404_i), EC 1.1.1.41, 1.1.1.42, 4.1.1.-
   H(+) + oxalatosuccinate(3-) ⇌ CO(2) + 2-oxoglutarate  (intracellular)
   Genes: SORBI_06g022050 or SORBI_03g011050 or SORBI_04g024840

2. R00621 (MNXR59171_i), EC 1.2.4.2
   2 H(+) + 2-oxoglutarate + Thiamine diphosphate ⇌ CO(2) + 3-Carboxy-1-hydroxypropyl-ThPP  (intracellular)
   Genes: SORBI_06g013930 or SORBI_06g013940

3. R03316 (MNXR59473_i), EC 1.2.4.2
   [Dihydrolipoyllysine-residue succinyltransferase] S-succinyldihydrolipoyllysine + Thiamine diphosphate ⇌ 3-Carboxy-1-hydroxypropyl-ThPP + Enzyme N6-(lipoyl)lysine  (intracellular)
   Genes: SORBI_06g013930 or SORBI_06g013940

4. R03270 (MNXR59470_i), EC 1.2.4.1
   H(+) + [Dihydrolipoyllysine-residue acetyltransferase] S-acetyldihydrolipoyllysine + Thiamine diphosphate ⇌ 2-Hydroxyethyl-ThPP + Enzyme N6-(lipoyl)lysine  (intracellular)
   Genes: SORBI_01g013540 or SORBI_02g029470 or SORBI_04g028450 or SORBI_06g001120 or SORBI_08g021770 or SORBI_10g008820 or SORBI_01g038360 or SORBI_02g043900 or SORBI_03g005240 or SORBI_03g013290 or SORBI_04g007700 or SORBI_08g005050 or SORBI_09g004430 or SORBI_09g004610 or SORBI_09g023060

5. pyruvate:thiamin diphosphate acetaldehydetransferase (decarboxylating) (MNXR59103_i), EC 1.2.4.1, 2.2.1.6, 4.1.1.1
   H(+) + H(+) + pyruvate + Thiamine diphosphate ⇌ CO(2) + 2-Hydroxyethyl-ThPP  (intracellular)
   Genes: SORBI_01g038360 or SORBI_02g043900 or SORBI_03g005240 or SORBI_09g023060 or SORBI_01g013540 or SORBI_02g029470 or SORBI_04g028450 or SORBI_06g001120 or SORBI_08g021770 or SORBI_10g008820 or SORBI_04g020680 or SORBI_04g025560 or SORBI_05g006620 or SORBI_03g013290 or SORBI_04g007700 or SORBI_08g005050 or SORBI_09g004430 or SORBI_09g004610

6. Isocitrate:NAD+ oxidoreductase (decarboxylating) (MNXR31728_i), EC 1.1.1.286, 1.1.1.41
   NAD(+) + isocitrate(3-) ⇌ NADH(2-) + CO(2) + 2-oxoglutarate  (intracellular)
   Genes: SORBI_03g011050 or SORBI_04g024840 or SORBI_06g022050

7. 2-oxoglutarate:ferredoxin oxidoreductase (decarboxylating) (MNXR3972_i), EC 1.2.7.3
   2 H(+) + CO(2) + 2 reduced ferredoxin + succinyl-CoA(5-) ⇌ CoA + 2 oxidized ferredoxin + 2-oxoglutarate  (intracellular)
   Genes: SORBI_03g013290 or SORBI_06g013930 or SORBI_06g013940 or SORBI_09g004430 or SORBI_09g004610

8. pyruvate:ferredoxin 2-oxidoreductase (CoA-acetylating) (MNXR56605_i), EC 1.2.7.-, 1.2.7.1
   H(+) + CO(2) + reduced ferredoxin + acetyl-CoA(4-) ⇌ CoA + oxidized ferredoxin + pyruvate  (intracellular)
   Genes: SORBI_01g013540 or SORBI_02g029470 or SORBI_03g013290 or SORBI_04g007700 or SORBI_04g028450 or SORBI_06g001120 or SORBI_08g005050 or SORBI_08g021770 or SORBI_09g004430 or SORBI_09g004610 or SORBI_10g008820

9. ATP:oxaloacetate carboxy-lyase (transphosphorylating;phosphoenolpyruvate-forming) (MNXR4383_i), EC 4.1.1.49
   CO(2) + ADP + phosphoenolpyruvate ⇌ ATP + oxaloacetate  (intracellular)
   Genes: SORBI_02g021090 or SORBI_03g008410 or SORBI_03g035090 or SORBI_04g008720 or SORBI_07g014960 or SORBI_10g021330

10. acetyl-CoA:oxaloacetate C-acetyltransferase [(pro-S)-carboxymethyl-forming, ADP-phosphorylating] (MNXR389_i), EC 2.3.3.8, 4.1.3.6
   CoA + citrate + ATP ⇌ acetyl-CoA(4-) + oxaloacetate + ADP + phosphate  (intracellular)
   Genes: SORBI_08g018480 or SORBI_04g006440 or SORBI_04g008330

11. acetyl-CoA:enzyme N6-(dihydrolipoyl)lysine S-acetyltransferase (MNXR15075_i), EC 2.3.1.12
   dihydrolipoylprotein + acetyl-CoA(4-) ⇌ CoA + [Dihydrolipoyllysine-residue acetyltransferase] S-acetyldihydrolipoyllysine  (intracellular)
   Genes: SORBI_04g007700 or SORBI_08g005050 or SORBI_01g013540 or SORBI_01g038360 or SORBI_02g029470 or SORBI_02g043900 or SORBI_03g005240 or SORBI_03g013290 or SORBI_04g028450 or SORBI_06g001120 or SORBI_08g021770 or SORBI_09g004430 or SORBI_09g004610 or SORBI_09g023060 or SORBI_10g008820

12. acetyl-CoA:oxaloacetate C-acetyltransferase (thioester-hydrolysing) (MNXR1298_i), EC 2.3.3.1, 2.3.3.3, 4.1.3.7
   H2O + acetyl-CoA(4-) + oxaloacetate ⇌ H(+) + CoA + citrate  (intracellular)
   Genes: SORBI_04g006440 or SORBI_04g008330 or SORBI_08g018480

13. citrate hydro-lyase (cis-aconitate-forming) (MNXR443_i), EC 4.2.1.3, 4.2.1.4
   H2O + cis-aconitate(3-) ⇌ citrate  (intracellular)
   Genes: SORBI_01g047850 or SORBI_02g034590 or SORBI_07g005390

14. (S)-malate:NAD+ oxidoreductase (MNXR3464_i), EC 1.1.1.299, 1.1.1.37, 1.1.1.38
   H(+) + NADH(2-) + oxaloacetate ⇌ NAD(+) + (S)-malate  (intracellular)
   Genes: SORBI_01g019280 or SORBI_02g040190 or SORBI_03g029570 or SORBI_06g024610 or SORBI_08g022770 or SORBI_09g029240

15. enzyme N6-(dihydrolipoyl)lysine:NAD+ oxidoreductase (MNXR60456_i), EC 1.8.1.4
   H(+) + NADH(2-) + Enzyme N6-(lipoyl)lysine ⇌ dihydrolipoylprotein + NAD(+)  (intracellular)
   Genes: SORBI_03g013290 or SORBI_09g004430 or SORBI_09g004610 or SORBI_06g013930 or SORBI_06g013940 or SORBI_03g012910 or SORBI_01g013540 or SORBI_01g038360 or SORBI_02g029470 or SORBI_02g043900 or SORBI_03g005240 or SORBI_04g007700 or SORBI_04g028450 or SORBI_06g001120 or SORBI_08g005050 or SORBI_08g021770 or SORBI_09g023060 or SORBI_10g008820

16. succinyl-CoA:enzyme N6-(dihydrolipoyl)lysine S-succinyltransferase (MNXR15076_i), EC 2.3.1.61
   dihydrolipoylprotein + succinyl-CoA(5-) ⇌ CoA + [Dihydrolipoyllysine-residue succinyltransferase] S-succinyldihydrolipoyllysine  (intracellular)
   Genes: SORBI_03g013290 or SORBI_06g013930 or SORBI_06g013940 or SORBI_09g004430 or SORBI_09g004610

17. GTP:oxaloacetate carboxy-lyase (adding GTP;phosphoenolpyruvate-forming) (MNXR55831_i), EC 4.1.1.32
   H(+) + oxaloacetate + GTP ⇌ CO(2) + GDP(2-) + phosphoenolpyruvate  (intracellular)
   Genes: SORBI_02g021090 or SORBI_03g008410 or SORBI_03g035090 or SORBI_04g008720 or SORBI_07g014960 or SORBI_10g021330

18. ITP:oxaloacetate carboxy-lyase (adding ITP; phosphoenolpyruvate-forming) (MNXR57656_i), EC 4.1.1.32, 4.1.1.49
   H(+) + CO(2) + phosphoenolpyruvate + IDP ⇌ ITP(3-) + oxaloacetate  (intracellular)
   Genes: SORBI_02g021090 or SORBI_03g008410 or SORBI_03g035090 or SORBI_04g008720 or SORBI_07g014960 or SORBI_10g021330

19. Succinate:CoA ligase (IDP-forming) (MNXR59181_i), EC 6.2.1.4
   H(+) + phosphate + IDP + succinyl-CoA(5-) ⇌ CoA + succinate(2-) + ITP(3-)  (intracellular)
   Genes: SORBI_02g037420 or SORBI_04g026360

20. Succinate:CoA ligase (ADP-forming) (MNXR4958_i), EC 6.2.1.4, 6.2.1.5
   ADP + phosphate + succinyl-CoA(5-) ⇌ CoA + succinate(2-) + ATP  (intracellular)
   Genes: SORBI_02g037420 or SORBI_04g026360

21. Succinate:CoA ligase (GDP-forming) (MNXR55927_i), EC 6.2.1.4
   H(+) + CoA + succinate(2-) + GTP ⇌ GDP(2-) + phosphate + succinyl-CoA(5-)  (intracellular)
   Genes: SORBI_02g037420 or SORBI_04g026360

22. Succinate:ubiquinone oxidoreductase (MNXR35686_i), EC 1.3.5.1
   succinate(2-) + Ubiquinone ⇌ Ubiquinol + fumarate(2-)  (intracellular)
   Genes: SORBI_01g006490 or SORBI_02g023310

23. Isocitrate:NADP+ oxidoreductase (MNXR35657_i), EC 1.1.1.42
   H(+) + oxalatosuccinate(3-) + NADPH ⇌ NADP(+) + isocitrate(3-)  (intracellular)
   Genes: SORBI_06g022050 or SORBI_03g011050 or SORBI_04g024840

24. isocitrate hydro-lyase (cis-aconitate-forming) (MNXR30609_i), EC 4.2.1.3
   H2O + cis-aconitate(3-) ⇌ isocitrate(3-)  (intracellular)
   Genes: SORBI_01g047850 or SORBI_02g034590 or SORBI_07g005390

Genes: SORBI_01g038360, SORBI_02g043900, SORBI_03g005240, SORBI_09g023060, SORBI_01g013540, SORBI_02g029470, SORBI_04g028450, SORBI_06g001120, SORBI_08g021770, SORBI_10g008820, SORBI_04g020680, SORBI_04g025560, SORBI_05g006620, SORBI_03g013290, SORBI_04g007700, SORBI_08g005050, SORBI_09g004430, SORBI_09g004610, SORBI_06g013930, SORBI_06g013940, SORBI_03g012910, SORBI_02g037420, SORBI_04g026360, SORBI_06g022050, SORBI_03g011050, SORBI_04g024840, SORBI_08g018480, SORBI_04g006440, SORBI_04g008330, SORBI_01g006490, SORBI_02g023310, SORBI_01g047850, SORBI_02g034590, SORBI_07g005390, SORBI_01g019280, SORBI_02g040190, SORBI_03g029570, SORBI_06g024610, SORBI_08g022770, SORBI_09g029240, SORBI_02g021090, SORBI_03g008410, SORBI_03g035090, SORBI_04g008720, SORBI_07g014960, SORBI_10g021330